L-threonine biosynthesis in Winmispira thermophila DSM 6578

Class: Amino-acid biosynthesis. Proteins placed by automatic annotation (unreviewed entries).

Sub-pathway: L-threonine from L-aspartate
Step 1 of 5: aspartate kinase (EC 2.7.2.4). Genes: Spith_0568 (G0G9U8), Spith_0053 (G0GBI1)
  L-aspartate + ATP = 4-phospho-L-aspartate + ADP [RHEA:23776]
Step 2 of 5: aspartate-semialdehyde dehydrogenase (EC 1.2.1.11). Genes: asd (Spith_1966, G0GDU4)
  L-aspartate 4-semialdehyde + phosphate + NADP(+) = 4-phospho-L-aspartate + NADPH + H(+) [RHEA:24284]
Step 3 of 5: homoserine dehydrogenase (EC 1.1.1.3). Genes: Spith_0178 (G0GCP6)
  L-homoserine + NADP(+) = L-aspartate 4-semialdehyde + NADPH + H(+) [RHEA:15761]
Step 5 of 5: threonine synthase (EC 4.2.3.1). Genes: Spith_0054 (G0GBI2)
  O-phospho-L-homoserine + H2O = L-threonine + phosphate [RHEA:10840]
